Ubiquinone biosynthesis in Herbaspirillum seropedicae SmR1

Class: Cofactor biosynthesis. Proteins placed by automatic annotation (unreviewed entries).

Member: chorismate lyase (EC 4.1.3.40). Genes: ubiC (Hsero_0398, D8IX48)
  chorismate = 4-hydroxybenzoate + pyruvate [RHEA:16505]
Member: 4-hydroxybenzoate polyprenyltransferase (EC 2.5.1.39). Genes: ubiA (Hsero_3796, D8IRT1)
  all-trans-octaprenyl diphosphate + 4-hydroxybenzoate = 4-hydroxy-3-(all-trans-octaprenyl)benzoate + diphosphate [RHEA:27782]
Member: 2-methoxy-6-polyprenyl-1,4-benzoquinol methylase (EC 2.1.1.201); demethylmenaquinone methyltransferase (EC 2.1.1.163). Genes: ubiE (Hsero_3903, D8IS33)
  a 2-methoxy-6-(all-trans-polyprenyl)benzene-1,4-diol + S-adenosyl-L-methionine = a 5-methoxy-2-methyl-3-(all-trans-polyprenyl)benzene-1,4-diol + S-adenosyl-L-homocysteine + H(+) [RHEA:28286]
  a 2-demethylmenaquinol + S-adenosyl-L-methionine = a menaquinol + S-adenosyl-L-homocysteine + H(+) [RHEA:42640]
Member: 4-hydroxy-3-polyprenylbenzoate decarboxylase (EC 4.1.1.98). Genes: ubiD (Hsero_3581, D8IQE8)
  a 4-hydroxy-3-(all-trans-polyprenyl)benzoate + H(+) = a 2-(all-trans-polyprenyl)phenol + CO2 [RHEA:41680]
Member: 3-demethylubiquinol 3-O-methyltransferase (EC 2.1.1.64); 2-polyprenyl-6-hydroxyphenol methylase (EC 2.1.1.222). Genes: ubiG (Hsero_3697, D8IR49)
  a 3-demethylubiquinol + S-adenosyl-L-methionine = a ubiquinol + S-adenosyl-L-homocysteine + H(+) [RHEA:44380]
  a 3-(all-trans-polyprenyl)benzene-1,2-diol + S-adenosyl-L-methionine = a 2-methoxy-6-(all-trans-polyprenyl)phenol + S-adenosyl-L-homocysteine + H(+) [RHEA:31411]
Member: 3-demethoxyubiquinol 3-hydroxylase (EC 1.14.99.60). Genes: ubiF (Hsero_3852, D8IRY7)
  a 5-methoxy-2-methyl-3-(all-trans-polyprenyl)benzene-1,4-diol + AH2 + O2 = a 3-demethylubiquinol + A + H2O [RHEA:50908]
Other members. Genes: ubiB (Hsero_3900, D8IS30), ubiJ (Hsero_3901, D8IS31), Hsero_4190 (D8ITN0), ubiK (Hsero_0082, D8ITX1), ubiH (Hsero_0701, D8IZA0)
